Organism: Chenopodium quinoa
Source: MapMan bin assignment (MapMan store resource 546)

Genes assigned to this bin (15):
aur62000768-ra, aur62000769-ra, aur62001922-ra, aur62005200-ra, aur62005201-ra, aur62008615-ra, aur62015303-ra, aur62018545-ra, aur62018549-ra, aur62020870-ra, aur62020874-ra, aur62032002-ra, aur62032736-ra, aur62033167-ra, aur62040735-ra

MapMan bin: Phytohormone action > signalling peptides > CRP (cysteine-rich-peptide) category > RALF/RALFL-peptide activity > RALF/RALFL-precursor polypeptide
Identifier: 11.10.2.4.1
Parent bin: Phytohormone action > signalling peptides > CRP (cysteine-rich-peptide) category > RALF/RALFL-peptide activity
